Organism: Xenorhabdus khoisanae. Proteins placed by automatic annotation (unreviewed entries).

Member: ribonucleoside-diphosphate reductase (EC 1.17.4.1). Genes: AB204_08710 (A0A0J5FT78), AB204_10500 (A0A0J5IPI2)
  a 2'-deoxyribonucleoside 5'-diphosphate + [thioredoxin]-disulfide + H2O = a ribonucleoside 5'-diphosphate + [thioredoxin]-dithiol [RHEA:23252]
Other members. Genes: AB204_10495 (A0A0J5FSN8), AB204_08705 (A0A0J5IQJ1)

Pathway: DNA replication (genetic information processing) in Xenorhabdus khoisanae.
